Organism: Musa acuminata
Source: MapMan bin assignment (PLAZA 5.0)

Motility factor (1):
Ma11_g11100

Accessory motility factor (1):
Ma08_g24090

Actin filament-bundling factor (1):
Ma10_g15170

Actin stability factor (3):
Ma11_g07100, Ma04_g21920, Ma05_g11450

Actin stability co-factor (1):
Ma04_g25020

Actin filament reorganisation factor (1):
Ma07_g27490

WEB1-PMI2 actin filament reorganisation complex (8):
Ma01_g16620, Ma04_g25210, Ma04_g30820, Ma05_g17460, Ma06_g11620, Ma08_g17800, Ma09_g27710, Ma10_g19380

MapMan bin: Cytoskeleton organisation > plastid movement
Identifier: 20.5
Parent bin: Cytoskeleton organisation
Child terms with annotated genes: Cytoskeleton organisation > plastid movement > motility factor (CHUP) (1); Cytoskeleton organisation > plastid movement > accessory motility factor (KAC) (1); Cytoskeleton organisation > plastid movement > actin filament-bundling factor (THRUMIN) (1); Cytoskeleton organisation > plastid movement > actin stability factor (PMI1) (3); Cytoskeleton organisation > plastid movement > actin stability co-factor (PMIR) (1); Cytoskeleton organisation > plastid movement > actin filament reorganisation factor (JAC1) (1); Cytoskeleton organisation > plastid movement > WEB1-PMI2 actin filament reorganisation complex (8)
